RNA biosynthesis > transcriptional activation > MADS box transcription factor
Galdieria sulphuraria, MapMan bin assignment (Mercator4 X4, Ensembl Plants 39)

Identifier: 15.7.14
Parent bin: RNA biosynthesis > transcriptional activation

Genes assigned to this bin (1):
- Gasu_13940 (MADS-box transcription factor, other eukaryote)
